Type IVB secretion/DNA transfer system in Sulfuritortus calidifontis J1A

Genome GCF_003967275.1 (Betaproteobacteria); 1 of 7 orthologous groups present.

- DotG, Type IVB secretion/DNA transfer system protein DotG/IcmE, contains pentapeptide repeats (COG1357): EL388_RS07500 (WP_165919095.1, 356 aa)
Not found in this genome: DotC (COG6034), DotD (COG6035), DotE (COG6036), DotF (COG6037), DotH (COG6038), DotN (COG6039)
